Pathway: Cobalamin transport and metabolism - Labeo rohita (rohu)
KEGG pathway lroh04980
Organism: Labeo rohita (rohu) (Eukaryotes > Animals > Fishes > Cypriniformes)
Projected from a reference pathway through KEGG orthologs, so not all of it need apply to this organism.
Class: Organismal Systems > Digestive system

## Interactions and regulation (reference wiring, genes placed by orthology)
  znf76/znf143a/znf143b binds hcfc1b/hcfc1a.
  znf76/znf143a/znf143b is linked to thap11 (relation type not given).
  hcfc1b/hcfc1a induces expression of mmachc.
  mmab activates Cob(II)alamin by binding.
  Cobamide coenzyme activates mmut.
  Cobamide coenzyme binds mmaa.
  mmaa binds mmut.
  tcn2 binds Cyanocobalamin/Methylcobalamin/Cobamide coenzyme.
  tcn2 dissociates from Cyanocobalamin/Methylcobalamin/Cobamide coenzyme.
  Hydroxocobalamin/Cyanocobalamin/Methylcobalamin activates mmachc by binding.
  Cob(II)alamin binds mmadhca/mmadhcb.
  Cob(II)alamin activates mmadhca/mmadhcb by binding.
  mmadhca/mmadhcb changes state to Cob(II)alamin.
  [Methionine synthase]-cob(II)alamin activates mtrr by binding.

## Genes
  mtr (127174366): 5-methyltetrahydrofolate--homocysteine methyltransferase [K00548; EC 2.1.1.13]
  mtrr (127156073): methionine synthase reductase [K00597; EC 1.16.1.8]
  mmab (127166212): cob(I)alamin adenosyltransferase [K00798; EC 2.5.1.17]
  mmut (127183044): LOW QUALITY PROTEIN: methylmalonyl-CoA mutase, mitochondrial [K01847; EC 5.4.99.2]
  abcd4 (127155717): ATP-binding cassette sub-family D member 4 isoform X1 [K05678; EC 7.6.2.8]
  mmaa (127173979): GTPase [K07588; EC 3.6.5.-]
  prdx2 (127152242): peroxiredoxin-2 [K13279; EC 1.11.1.24]
  prdx1 (127154744): peroxiredoxin-1 [K13279; EC 1.11.1.24]
  lmbrd1 (127175403): LMBR1 domain-containing protein 1 [K14617]
  mmachc (127182592): cyanocobalamin reductase (cyanide-eliminating) / alkylcobalamin dealkylase [K14618; EC 1.16.1.6, 2.5.1.151]
  tcn2 (127165561): transcobalamin-2 [K14619]
  hcfc1b (127169302): host cell factor 1 [K14966]
  hcfc1a (127173321): host cell factor 1 [K14966]
  znf76 (127162541): zinc finger protein 76 isoform X1 [K20828]
  znf143a (127168006): zinc finger protein 143a [K20828]
  znf143b (127181145): zinc finger protein 143 isoform X1 [K20828]
  thap11 (127168242): THAP domain-containing protein 11 [K23211]
  mmadhca (127153771): cobalamin trafficking protein CblD [K26006]
  mmadhcb (127171410): cobalamin trafficking protein CblD [K26006]
